A KEGG organism pathway
Organism: Methylococcus sp. EFPC2 (Prokaryotes > Bacteria > other Gammaproteobacteria > Methylococcus)
The steps and any description are KEGG's general ones. This genome's genes are matched to them by orthology.
Only part of this genome's gene assignments is listed here.

## Reactions
  L-Alanine => L-Alanyl-tRNA. ATP + L-Alanine + tRNA(Ala) <=> AMP + Diphosphate + L-Alanyl-tRNA (R03038, EC 6.1.1.7). Catalysed by alanyl-tRNA synthetase: alaS (JWZ97_18465).
  L-Asparaginyl-tRNA(Asn) => L-Aspartyl-tRNA(Asn). L-Asparaginyl-tRNA(Asn) + L-Glutamate + Orthophosphate + ADP <=> L-Aspartyl-tRNA(Asn) + L-Glutamine + ATP + H2O (R04212, EC 6.3.5.6). Catalysed by aspartyl-tRNA(Asn)/glutamyl-tRNA(Gln) amidotransferase subunit A: gatA (JWZ97_12965); aspartyl-tRNA(Asn)/glutamyl-tRNA(Gln) amidotransferase subunit B: gatB (JWZ97_12970); aspartyl-tRNA(Asn)/glutamyl-tRNA(Gln) amidotransferase subunit C: gatC (JWZ97_12960).
  L-Glutamate => L-Glutamyl-tRNA(Gln). ATP + L-Glutamate + tRNA(Gln) <=> AMP + Diphosphate + L-Glutamyl-tRNA(Gln) (R03651, EC 6.1.1.24). Catalysed by nondiscriminating glutamyl-tRNA synthetase: JWZ97_00935.
  Glutaminyl-tRNA => L-Glutamyl-tRNA(Gln). Glutaminyl-tRNA + L-Glutamate + Orthophosphate + ADP <=> L-Glutamyl-tRNA(Gln) + L-Glutamine + ATP + H2O (R03905, EC 6.3.5.7). Catalysed by aspartyl-tRNA(Asn)/glutamyl-tRNA(Gln) amidotransferase subunit A: gatA; aspartyl-tRNA(Asn)/glutamyl-tRNA(Gln) amidotransferase subunit B: gatB; aspartyl-tRNA(Asn)/glutamyl-tRNA(Gln) amidotransferase subunit C: gatC.
  Glycine => Glycyl-tRNA(Gly). ATP + Glycine + tRNA(Gly) <=> AMP + Diphosphate + Glycyl-tRNA(Gly) (R03654, EC 6.1.1.14). Catalysed by glycyl-tRNA synthetase alpha chain: glyQ (JWZ97_06860).
  L-Histidine => L-Histidyl-tRNA(His). ATP + L-Histidine + tRNA(His) <=> AMP + Diphosphate + L-Histidyl-tRNA(His) (R03655, EC 6.1.1.21). Catalysed by histidyl-tRNA synthetase: hisS (JWZ97_17440).
  L-Isoleucine => L-Isoleucyl-tRNA(Ile). ATP + L-Isoleucine + tRNA(Ile) <=> AMP + Diphosphate + L-Isoleucyl-tRNA(Ile) (R03656, EC 6.1.1.5). Catalysed by isoleucyl-tRNA synthetase: ileS (JWZ97_00440).
  L-Lysine => L-Lysyl-tRNA. ATP + L-Lysine + tRNA(Lys) <=> AMP + Diphosphate + L-Lysyl-tRNA (R03658, EC 6.1.1.6). Catalysed by lysyl-tRNA synthetase, class II: lysS (JWZ97_01960).
  L-Methionine => L-Methionyl-tRNA. ATP + L-Methionine + tRNA(Met) <=> AMP + Diphosphate + L-Methionyl-tRNA (R03659, EC 6.1.1.10). Catalysed by methionyl-tRNA synthetase: metG (JWZ97_13570).
  L-Methionyl-tRNA + 10-Formyltetrahydrofolate <=> Tetrahydrofolate + N-Formylmethionyl-tRNA (R03940, EC 2.1.2.9). Catalysed by methionyl-tRNA formyltransferase: JWZ97_16615.
  L-Phenylalanine => L-Phenylalanyl-tRNA(Phe). ATP + L-Phenylalanine + tRNA(Phe) <=> AMP + Diphosphate + L-Phenylalanyl-tRNA(Phe) (R03660, EC 6.1.1.20). Catalysed by phenylalanyl-tRNA synthetase alpha chain: pheS (JWZ97_10435); phenylalanyl-tRNA synthetase beta chain: pheT (JWZ97_10430).
  L-Proline => L-Prolyl-tRNA(Pro). ATP + L-Proline + tRNA(Pro) <=> AMP + Diphosphate + L-Prolyl-tRNA(Pro) (R03661, EC 6.1.1.15). Catalysed by prolyl-tRNA synthetase: JWZ97_02295.
  L-Serine => L-Seryl-tRNA(Ser). ATP + L-Serine + tRNA(Ser) <=> AMP + Diphosphate + L-Seryl-tRNA(Ser) (R03662, EC 6.1.1.11). Catalysed by seryl-tRNA synthetase: serS (JWZ97_09565).
  L-Threonine => L-Threonyl-tRNA(Thr). ATP + L-Threonine + tRNA(Thr) <=> AMP + Diphosphate + L-Threonyl-tRNA(Thr) (R03663, EC 6.1.1.3). Catalysed by threonyl-tRNA synthetase: thrS (JWZ97_10455).
  L-Valine => L-Valyl-tRNA(Val). ATP + L-Valine + tRNA(Val) <=> AMP + Diphosphate + L-Valyl-tRNA(Val) (R03665, EC 6.1.1.9). Catalysed by valyl-tRNA synthetase: JWZ97_08185.
  L-Aspartate => L-Aspartyl-tRNA(Asp). tRNA(Asp) + L-Aspartate + ATP <=> L-Aspartyl-tRNA(Asp) + Diphosphate + AMP (R05577, EC 6.1.1.12). Catalysed by aspartyl-tRNA synthetase: aspS (JWZ97_18095).
  L-Glutamate => L-Glutamyl-tRNA(Glu). tRNA(Glu) + L-Glutamate + ATP <=> L-Glutamyl-tRNA(Glu) + Diphosphate + AMP (R05578, EC 6.1.1.17, 6.1.1.24). Catalysed by glutamyl-tRNA synthetase: gltX (JWZ97_08665); nondiscriminating glutamyl-tRNA synthetase: JWZ97_00935.
  L-Serine => L-Seryl-tRNA(Sec). ATP + L-Serine + tRNA(Sec) <=> AMP + Diphosphate + L-Seryl-tRNA(Sec) (R08218, EC 6.1.1.11). Catalysed by seryl-tRNA synthetase: serS.
  L-Seryl-tRNA(Sec) => L-Selenocysteinyl-tRNA(Sec). L-Seryl-tRNA(Sec) + Selenophosphoric acid <=> L-Selenocysteinyl-tRNA(Sec) + Orthophosphate (R08219, EC 2.9.1.1). Catalysed by L-seryl-tRNA(Ser) seleniumtransferase: JWZ97_13105.

The pathway described above: Aminoacyl-tRNA biosynthesis - Methylococcus sp. EFPC2
KEGG pathway meef00970
Class: Genetic Information Processing > Translation
